MapMan bin: Cellular respiration > oxidative phosphorylation > NADH dehydrogenase complex > module P (proton translocation) > component ND6/NQO10
Species: Dioscorea dumetorum
Database: MapMan bin assignment (PLAZA 5.0)
Identifier: 2.4.1.3.7
Parent bin: Cellular respiration > oxidative phosphorylation > NADH dehydrogenase complex > module P (proton translocation)

Genes assigned to this bin (1):
- DDU690G0013
